Organism: Sitta europaea. Proteins placed by automatic annotation (unreviewed entries).

Sub-pathway: CDP-diacylglycerol from sn-glycerol 3-phosphate
Step 3 of 3: phosphatidate cytidylyltransferase (EC 2.7.7.41). Genes: Cds1 (SITEUR_R03824, A0A7L1UUS0)
  a 1,2-diacyl-sn-glycero-3-phosphate + CTP + H(+) = a CDP-1,2-diacyl-sn-glycerol + diphosphate [RHEA:16229]
  1-octadecanoyl-2-(5Z,8Z,11Z,14Z-eicosatetraenoyl)-sn-glycero-3-phosphate + CTP + H(+) = 1-octadecanoyl-2-(5Z,8Z,11Z,14Z-eicosatetraenoyl)-sn-glycero-3-cytidine-5'-diphosphate + diphosphate [RHEA:45648]
  1-hexadecanoyl-2-(5Z,8Z,11Z,14Z-eicosatetraenoyl)-sn-glycero-3-phosphate + CTP + H(+) = 1-hexadecanoyl-2-(5Z,8Z,11Z,14Z-eicosatetraenoyl)-sn-glycero-3-cytidine-5'-diphosphate + diphosphate [RHEA:45652]
  1-octadecanoyl-2-(9Z,12Z-octadecadienoyl)-sn-glycero-3-phosphate + CTP + H(+) = 1-octadecanoyl-2-(9Z,12Z-octadecadienoyl)-sn-glycero-3-cytidine-5'-diphosphate + diphosphate [RHEA:45660]
  1,2-di-(9Z,12Z-octadecadienoyl)-sn-glycero-3-phosphate + CTP + H(+) = 1,2-di-(9Z,12Z-octadecadienoyl)-sn-glycero-3-cytidine-5'-diphosphate + diphosphate [RHEA:45672]
  1,2-di-(5Z,8Z,11Z,14Z)-eicosatetraenoyl-sn-glycero-3-phosphate + CTP + H(+) = 1,2-di-(5Z,8Z,11Z,14Z-eicosatetraenoyl)-sn-glycero-3-cytidine-5'-diphosphate + diphosphate [RHEA:45656]
  1,2-di-(9Z-octadecenoyl)-sn-glycero-3-phosphate + CTP + H(+) = 1,2-di-(9Z-octadecenoyl)-sn-glycero-3-cytidine-5'-diphosphate + diphosphate [RHEA:45676]
  1-octadecanoyl-2-(4Z,7Z,10Z,13Z,16Z,19Z-docosahexaenoyl)-sn-glycero-3-phosphate + CTP + H(+) = 1-octadecanoyl-2-(4Z,7Z,10Z,13Z,16Z,19Z-docosahexaenoyl)-sn-glycero-3-cytidine-5'-diphosphate + diphosphate [RHEA:45668]
  1-octadecanoyl-2-(9Z-octadecenoyl)-sn-glycero-3-phosphate + CTP + H(+) = 1-octadecanoyl-2-(9Z-octadecenoyl)-sn-glycero-3-cytidine-5'-diphosphate + diphosphate [RHEA:45664]
Step 3 of 3: phosphatidate cytidylyltransferase (EC 2.7.7.41). Genes: Cds2 (SITEUR_R10029, A0A7L1V0N3)
  a 1,2-diacyl-sn-glycero-3-phosphate + CTP + H(+) = a CDP-1,2-diacyl-sn-glycerol + diphosphate [RHEA:16229]
  1-hexadecanoyl-2-(5Z,8Z,11Z,14Z-eicosatetraenoyl)-sn-glycero-3-phosphate + CTP + H(+) = 1-hexadecanoyl-2-(5Z,8Z,11Z,14Z-eicosatetraenoyl)-sn-glycero-3-cytidine-5'-diphosphate + diphosphate [RHEA:45652]
  1-octadecanoyl-2-(4Z,7Z,10Z,13Z,16Z,19Z-docosahexaenoyl)-sn-glycero-3-phosphate + CTP + H(+) = 1-octadecanoyl-2-(4Z,7Z,10Z,13Z,16Z,19Z-docosahexaenoyl)-sn-glycero-3-cytidine-5'-diphosphate + diphosphate [RHEA:45668]
  1,2-di-(9Z-octadecenoyl)-sn-glycero-3-phosphate + CTP + H(+) = 1,2-di-(9Z-octadecenoyl)-sn-glycero-3-cytidine-5'-diphosphate + diphosphate [RHEA:45676]
  1-octadecanoyl-2-(9Z,12Z-octadecadienoyl)-sn-glycero-3-phosphate + CTP + H(+) = 1-octadecanoyl-2-(9Z,12Z-octadecadienoyl)-sn-glycero-3-cytidine-5'-diphosphate + diphosphate [RHEA:45660]
  1-octadecanoyl-2-(9Z-octadecenoyl)-sn-glycero-3-phosphate + CTP + H(+) = 1-octadecanoyl-2-(9Z-octadecenoyl)-sn-glycero-3-cytidine-5'-diphosphate + diphosphate [RHEA:45664]
  1-octadecanoyl-2-(5Z,8Z,11Z,14Z-eicosatetraenoyl)-sn-glycero-3-phosphate + CTP + H(+) = 1-octadecanoyl-2-(5Z,8Z,11Z,14Z-eicosatetraenoyl)-sn-glycero-3-cytidine-5'-diphosphate + diphosphate [RHEA:45648]
  1,2-di-(5Z,8Z,11Z,14Z)-eicosatetraenoyl-sn-glycero-3-phosphate + CTP + H(+) = 1,2-di-(5Z,8Z,11Z,14Z-eicosatetraenoyl)-sn-glycero-3-cytidine-5'-diphosphate + diphosphate [RHEA:45656]
  1,2-di-(9Z,12Z-octadecadienoyl)-sn-glycero-3-phosphate + CTP + H(+) = 1,2-di-(9Z,12Z-octadecadienoyl)-sn-glycero-3-cytidine-5'-diphosphate + diphosphate [RHEA:45672]

Not placed at a step:
Other members. Genes: Tamm41 (SITEUR_R13602, A0A7L1V4P0)

Pathway: CDP-diacylglycerol biosynthesis (phospholipid metabolism) in Sitta europaea.
